Xylene degradation - Moraxella haemolytica
KEGG pathway mhac00622
Organism: Moraxella haemolytica (Prokaryotes > Bacteria > other Gammaproteobacteria > Moraxella)
Derived from the reference map by orthology, which does not show that the pathway is active here.
Class: Metabolism > Xenobiotics biodegradation and metabolism

## Benzoate degradation, benzoate => catechol / methylbenzoate => methylcatechol (module M00551, complete in this genome)
(1) Benzoate => (1R,6S)-1,6-Dihydroxycyclohexa-2,4-diene-1-carboxylate. Benzoate + NADH + H+ + Oxygen <=> (1R,6S)-1,6-Dihydroxycyclohexa-2,4-diene-1-carboxylate + NAD+ (R05621, EC 1.14.12.10). Catalysed by benzoate/toluate 1,2-dioxygenase subunit alpha: benA (LU276_00885); benzoate/toluate 1,2-dioxygenase subunit beta: benB (LU276_00890); benzoate/toluate 1,2-dioxygenase reductase component: LU276_00895.
(2) (1R,6S)-1,6-Dihydroxycyclohexa-2,4-diene-1-carboxylate => Catechol. (1R,6S)-1,6-Dihydroxycyclohexa-2,4-diene-1-carboxylate + NAD+ <=> Catechol + NADH + CO2 + H+ (R00813, EC 1.3.1.25). Catalysed by dihydroxycyclohexadiene carboxylate dehydrogenase: LU276_00910.
(3) New starting compound: Toluate => cis-1,2-Dihydroxy-4-methylcyclohexa-3,5-diene-1-carboxylate. Toluate + Oxygen + NADH + H+ <=> cis-1,2-Dihydroxy-4-methylcyclohexa-3,5-diene-1-carboxylate + NAD+ (R05290, EC 1.14.12.-). Catalysed by benzoate/toluate 1,2-dioxygenase subunit alpha: benA; benzoate/toluate 1,2-dioxygenase subunit beta: benB; benzoate/toluate 1,2-dioxygenase reductase component: LU276_00895.
(4) cis-1,2-Dihydroxy-4-methylcyclohexa-3,5-diene-1-carboxylate => 4-Methylcatechol. cis-1,2-Dihydroxy-4-methylcyclohexa-3,5-diene-1-carboxylate + NAD+ <=> 4-Methylcatechol + CO2 + NADH + H+ (R05292, EC 1.3.1.67). Catalysed by dihydroxycyclohexadiene carboxylate dehydrogenase: LU276_00910.
(5) New starting compound: o-Toluate => 1,2-Dihydroxy-6-methylcyclohexa-3,5-dienecarboxylate. o-Toluate + Oxygen + NADH + H+ <=> 1,2-Dihydroxy-6-methylcyclohexa-3,5-dienecarboxylate + NAD+ (R05428, EC 1.14.12.-). Catalysed by benzoate/toluate 1,2-dioxygenase subunit alpha: benA; benzoate/toluate 1,2-dioxygenase subunit beta: benB; benzoate/toluate 1,2-dioxygenase reductase component: LU276_00895.
(6) 1,2-Dihydroxy-6-methylcyclohexa-3,5-dienecarboxylate => 2,3-Dihydroxytoluene. 1,2-Dihydroxy-6-methylcyclohexa-3,5-dienecarboxylate + NAD+ <=> 2,3-Dihydroxytoluene + NADH + CO2 + H+ (R05314, EC 1.3.1.68). Catalysed by dihydroxycyclohexadiene carboxylate dehydrogenase: LU276_00910.
(7) New starting compound: m-Methylbenzoate => 1,6-Dihydroxy-5-methylcyclohexa-2,4-dienecarboxylate. m-Methylbenzoate + NADH + Oxygen + H+ <=> 1,6-Dihydroxy-5-methylcyclohexa-2,4-dienecarboxylate + NAD+ (R05665, EC 1.14.12.-). Catalysed by benzoate/toluate 1,2-dioxygenase subunit alpha: benA; benzoate/toluate 1,2-dioxygenase subunit beta: benB; benzoate/toluate 1,2-dioxygenase reductase component: LU276_00895.
(8) 1,6-Dihydroxy-5-methylcyclohexa-2,4-dienecarboxylate => 2,3-Dihydroxytoluene. 1,6-Dihydroxy-5-methylcyclohexa-2,4-dienecarboxylate + NAD+ <=> 2,3-Dihydroxytoluene + CO2 + NADH + H+ (R05309, EC 1.3.1.-). Catalysed by dihydroxycyclohexadiene carboxylate dehydrogenase: LU276_00910.

## Further reactions
Toluate => cis-1,2-Dihydroxy-4-methylcyclohexa-3,5-diene-1-carboxylate. Toluate + Oxygen + NADPH + H+ <=> cis-1,2-Dihydroxy-4-methylcyclohexa-3,5-diene-1-carboxylate + NADP+ (R05291, EC 1.14.12.-). Catalysed by benzoate/toluate 1,2-dioxygenase subunit alpha: benA; benzoate/toluate 1,2-dioxygenase subunit beta: benB; benzoate/toluate 1,2-dioxygenase reductase component: LU276_00895.
cis-1,2-Dihydroxy-4-methylcyclohexa-3,5-diene-1-carboxylate => 4-Methylcatechol. cis-1,2-Dihydroxy-4-methylcyclohexa-3,5-diene-1-carboxylate + NADP+ <=> 4-Methylcatechol + CO2 + NADPH + H+ (R05293, EC 1.3.1.67). Catalysed by dihydroxycyclohexadiene carboxylate dehydrogenase: LU276_00910.

## Modules complete in this genome
Benzoate degradation, benzoate => catechol / methylbenzoate => methylcatechol (M00551)
